AGORA2 Delftia acidovorans CCUG 15835: Tetrahydrobiopterin metabolism
Organism: Delftia acidovorans CCUG 15835
5 reactions and 6 genes.

1. GTP Cyclohydrolase I (GTPCI), EC 3.5.4.16
   GTP + H2O → 7,8-dihydroneopterin 3-triphosphate(4-) + Formate + H+  (cytosol)
   Genes: 883100.3.300_1.peg or 883100.3.3122_2.peg or 883100.3.6025_2.peg

2. 6-Pyruvoyltetrahydropterin Synthase (PTHPS), EC 4.2.3.12
   7,8-dihydroneopterin 3-triphosphate(4-) → 6-pyruvoyl-5,6,7,8-tetrahydropterin + triphosphate(5-)  (cytosol)
   Genes: WP_016449046.1

3. Tetrahydrobiopterin-4A-Carbinolamine Dehydratase (THBPT4ACAMDASE)
   4a-hydroxytetrahydrobiopterin → 6,7-dihydrobiopterin + H2O  (cytosol)
   Genes: HMPREF9702_RS02140

4. 6, 7-Dihydropteridine Reductase (DHPR), EC 1.5.1.34
   6,7-dihydrobiopterin + H+ + NADH → NAD+ + 5,6,7,8-tetrahydrobiopterin  (cytosol)
   Genes: HMPREF9702_RS09955

5. NADPH:6, 7-Dihydropteridine Oxidoreductase Ec:1.5.1.34 (r0398)
   6,7-dihydrobiopterin + H+ + NADPH → NADP+ + 5,6,7,8-tetrahydrobiopterin  (cytosol)
   Genes: HMPREF9702_RS09955

Genes: HMPREF9702_RS09955, 883100.3.300_1.peg, 883100.3.3122_2.peg, 883100.3.6025_2.peg, WP_016449046.1, HMPREF9702_RS02140